One subsystem of Gut microbiome atlas model msp_1399, a genome-scale metabolic model of unclassified Clostridiales 6 (metagenomic species pangenome msp_1399): 31 reactions.
The model file names no subsystems; reactions are grouped by the subsystem or pathway that their identifiers have in BiGG, VMH, KEGG or MetaCyc, so a group may be only a fragment of its pathway.

reaction | equation | compartment | EC | gene rule | PMID
Acetyl-CoA:carbon-dioxide ligase (ADP-forming) | ATP + Acetyl-CoA + H2CO3 ⇌ ADP + Phosphate + H+ + Malonyl-CoA | cytosol | 6.4.1.2 | - | -
(3R)-3-Hydroxybutanoyl-[acyl-carrier-protein] hydro-lyase | (R)-3-Hydroxybutanoyl-[acyl-carrier protein] ⇌ H2O + But-2-enoyl-[acyl-carrier protein] | cytosol | 4.2.1.58 | - | -
(3R)-3-Hydroxybutanoyl-[acyl-carrier protein]:NADP+ oxidoreductase | NADP + (R)-3-Hydroxybutanoyl-[acyl-carrier protein] ⇌ NADPH + H+ + Acetoacetyl-ACP | cytosol | 1.1.1.100, 2.3.1.85, 2.3.1.86 | - | -
Octanoyl-[acyl-carrier protein]:malonyl-[acyl-carrier-protein] | H+ + Octanoyl-ACP + Malonyl-acyl-carrierprotein- → CO2 + 3-oxodecanoyl-acp + ACP | cytosol | 2.3.1.41, 2.3.1.85, 2.3.1.86, 2.3.1.179, 2.3.1.180 | - | -
(3R)-3-Hydroxydecanoyl-[acyl-carrier-protein]:NADP+ oxidoreductase | NADPH + H+ + 3-oxodecanoyl-acp → NADP + (R)-3-Hydroxydecanoyl-[acyl-carrier protein] | cytosol | 1.1.1.100, 2.3.1.85, 2.3.1.86 | - | -
(3R)-3-Hydroxybutanoyl-[acyl-carrier-protein] hydro-lyase | (R)-3-Hydroxydecanoyl-[acyl-carrier protein] ⇌ H2O + (2E)-Decenoyl-[acp] | cytosol | 2.3.1.85, 2.3.1.86, 4.2.1.58, 4.2.1.60, 4.2.1.61 | - | -
Tetradecanoyl-[acyl-carrier protein]:malonyl-[acyl-carrier-protein] | H+ + Myristoyl-ACP + Malonyl-acyl-carrierprotein- → CO2 + 3-oxohexadecanoyl-acp + ACP | cytosol | 2.3.1.41, 2.3.1.85, 2.3.1.86, 2.3.1.179, 2.3.1.180 | - | -
(3R)-3-Hydroxypalmitoyl-[acyl-carrier-protein]:NADP+ oxidoreductase | NADPH + H+ + 3-oxohexadecanoyl-acp → NADP + R-3-hydroxypalmitoyl-acyl-carrierprotein- | cytosol | 1.1.1.100, 2.3.1.85, 2.3.1.86 | - | -
(3R)-3-Hydroxypalmitoyl-[acyl-carrier-protein] hydro-lyase | R-3-hydroxypalmitoyl-acyl-carrierprotein- ⇌ H2O + (2E)-Hexadecenoyl-[acp] | cytosol | 2.3.1.85, 2.3.1.86, 4.2.1.61 | - | -
dodecanoyl-[acyl-carrier-protein]:malonyl-[acyl-carrier-protein] | H+ + Dodecanoyl-ACP + Malonyl-acyl-carrierprotein- → CO2 + 3-oxotetradecanoyl-acp + ACP | cytosol | 2.3.1.41, 2.3.1.85, 2.3.1.86, 2.3.1.179, 2.3.1.180 | - | -
(3R)-3-Hydroxytetradecanoyl-[acyl-carrier-protein]:NADP+ | NADPH + H+ + 3-oxotetradecanoyl-acp → NADP + HMA | cytosol | 1.1.1.100, 2.3.1.85, 2.3.1.86 | - | -
(3R)-3-Hydroxypalmitoyl-[acyl-carrier-protein] hydro-lyase | HMA ⇌ H2O + (2E)-Tetradecenoyl-[acp] | cytosol | 2.3.1.85, 2.3.1.86, 4.2.1.61 | - | -
butyryl-[acyl-carrier protein]:malonyl-[acyl-carrier-protein] | H+ + Butyryl-ACP + Malonyl-acyl-carrierprotein- → CO2 + 3-Oxohexanoyl-[acp] + ACP | cytosol | 2.3.1.41, 2.3.1.85, 2.3.1.86, 2.3.1.179, 2.3.1.180 | - | -
(3R)-3-Hydroxyhexanoyl-[acyl-carrier-protein]:NADP+ oxidoreductase | NADPH + H+ + 3-Oxohexanoyl-[acp] → NADP + D-3-Hydroxyhexanoyl-[acp] | cytosol | 1.1.1.100, 2.3.1.85, 2.3.1.86 | - | -
(3R)-3-Hydroxybutanoyl-[acyl-carrier-protein] hydro-lyase | D-3-Hydroxyhexanoyl-[acp] ⇌ H2O + (2E)-Hexenoyl-[acp] | cytosol | 2.3.1.85, 2.3.1.86, 4.2.1.58 | - | -
Acyl-[acyl-carrier-protein]:malonyl-[acyl-carrier-protein] | H+ + Malonyl-acyl-carrierprotein- + Acetyl-ACP → CO2 + Acetoacetyl-ACP + ACP | cytosol | 2.3.1.41, 2.3.1.85, 2.3.1.86, 2.3.1.179, 2.3.1.180 | - | -
Decanoyl-[acyl-carrier protein]:malonyl-[acyl-carrier-protein] | H+ + Decanoyl-ACP + Malonyl-acyl-carrierprotein- → CO2 + 3-oxododecanoyl-acp + ACP | cytosol | 2.3.1.41, 2.3.1.85, 2.3.1.86, 2.3.1.179, 2.3.1.180 | - | -
(3R)-3-Hydroxydodecanoyl-[acyl-carrier-protein]:NADP+ oxidoreductase | NADPH + H+ + 3-oxododecanoyl-acp → NADP + D-3-Hydroxydodecanoyl-[acp] | cytosol | 1.1.1.100, 2.3.1.85, 2.3.1.86 | - | -
(3R)-3-Hydroxybutanoyl-[acyl-carrier-protein] hydro-lyase | D-3-Hydroxydodecanoyl-[acp] ⇌ H2O + (2E)-Dodecenoyl-[acp] | cytosol | 2.3.1.85, 2.3.1.86, 4.2.1.58, 4.2.1.60, 4.2.1.61 | - | -
hexanoyl-[acyl-carrier protein]:malonyl-[acyl-carrier-protein] | H+ + Hexanoyl-ACP + Malonyl-acyl-carrierprotein- → CO2 + 3-oxooctanoyl-acp + ACP | cytosol | 2.3.1.41, 2.3.1.85, 2.3.1.86, 2.3.1.179, 2.3.1.180 | - | -
(3R)-3-Hydroxyoctanoyl-[acyl-carrier-protein]:NADP+ oxidoreductase | NADPH + H+ + 3-oxooctanoyl-acp → NADP + (R)-3-Hydroxyoctanoyl-[acyl-carrier protein] | cytosol | 1.1.1.100, 2.3.1.85, 2.3.1.86 | - | -
(3R)-3-Hydroxybutanoyl-[acyl-carrier-protein] hydro-lyase | (R)-3-Hydroxyoctanoyl-[acyl-carrier protein] ⇌ H2O + (2E)-Octenoyl-[acp] | cytosol | 2.3.1.85, 2.3.1.86, 4.2.1.58, 4.2.1.59, 4.2.1.61 | - | -
Oleoyl-[acyl-carrier-protein] hydrolase | H2O + hexadecanoyl-acp → H+ + Palmitate + ACP | cytosol | 2.3.1.85, 3.1.2.14 | - | -
Palmitate:CoA ligase (AMP-forming) | ATP + CoA + H+ + Palmitate → PPi + AMP + Palmitoyl-CoA | cytosol | 6.2.1.3 | - | -
Dodecanoyl-[acyl-carrier-protein] hydrolase | H2O + Dodecanoyl-ACP → H+ + ddca + ACP | cytosol | 3.1.2.21, 3.1.2.14 | - | -
3oxoacyl-acp reductase (c18:0) | NADPH + H+ + 3-Oxostearoyl-[acp] → NADP + 3-Hydroxystearoyl-[acp] | cytosol | 1.1.1.100 | - | -
3hydroxyacyl-acp dehydratase (c18:0) | H2O + (2E)-Octadecenoyl-[acp] → 3-Hydroxystearoyl-[acp] | cytosol | 4.2.1.- | - | -
fatty-acyl-ACP hydrolase | H2O + Decanoyl-ACP → H+ + Decanoate + ACP | cytosol | 3.1.2.14, 3.1.2.- | - | -
fatty-acyl-ACP hydrolase | H2O + Myristoyl-ACP → H+ + Myristic acid + ACP | cytosol | 3.1.2.14 | - | -
fatty-acyl-ACP hydrolase | H2O + Octanoyl-ACP → H+ + octanoate + ACP | cytosol | 3.1.2.14, 3.1.2.- | - | -
fatty-acyl-ACP hydrolase | H2O + Octadecanoyl-ACP → H+ + ocdca + ACP | cytosol | 3.1.2.14 | - | -

Subsystem: Fatty acid biosynthesis